Other glycan degradation - Enterobacter ludwigii EcWSU1
KEGG pathway eec00511
Organism: Enterobacter ludwigii EcWSU1 (Prokaryotes > Bacteria > Enterobacteria > Enterobacter)
The steps and any description are KEGG's general ones. This genome's genes are matched to them by orthology.
Class: Metabolism > Glycan biosynthesis and metabolism

[Genes]
lacZ (EcWSU1_00985): Beta-galactosidase 2 [K01190; EC 3.2.1.23]
nahA (EcWSU1_00463): Beta-hexosaminidase [K12373; EC 3.2.1.52]
ybiK (EcWSU1_03290): N(4)-(Beta-N-acetylglucosaminyl)-L-asparaginase [K01444; EC 3.5.1.26]
